Pathway: C5-Branched dibasic acid metabolism - Listeria welshimeri
KEGG pathway lwe00660
Organism: Listeria welshimeri (Prokaryotes > Bacteria > Bacilli > Listeria)
Derived from the reference map by orthology, which does not show that the pathway is active here.
Class: Metabolism > Carbohydrate metabolism

## Isoleucine biosynthesis, pyruvate => 2-oxobutanoate (module M00535, partly present)
(1) Pyruvate => (R)-2-Methylmalate. Reaction R07399. No gene is listed for this step.
(2) (R)-2-Methylmalate <=> 2-Methylmaleate. (R)-2-Methylmalate <=> 2-Methylmaleate + H2O (R03896, EC 4.2.1.35). Catalysed by 3-isopropylmalate/(R)-2-methylmalate dehydratase large subunit: leuC (lwe2008); 3-isopropylmalate/(R)-2-methylmalate dehydratase small subunit: leuD (lwe2009).
(3) 2-Methylmaleate <=> D-erythro-3-Methylmalate. 2-Methylmaleate + H2O <=> D-erythro-3-Methylmalate (R03898, EC 4.2.1.35). Catalysed by 3-isopropylmalate/(R)-2-methylmalate dehydratase large subunit: leuC; 3-isopropylmalate/(R)-2-methylmalate dehydratase small subunit: leuD.
(4) D-erythro-3-Methylmalate <=> 2-Oxobutanoate. 2-Oxobutanoate + CO2 + NADH + H+ <=> D-erythro-3-Methylmalate + NAD+ (R00994, EC 1.1.1.85). Catalysed by 3-isopropylmalate dehydrogenase: leuB (lwe2007).

## Further reactions
* Pyruvate => (S)-2-Acetolactate. (S)-2-Acetolactate + CO2 <=> 2 Pyruvate (R00226, EC 2.2.1.6). Catalysed by acetolactate synthase I/II/III large subunit: ilvB (lwe2003), alsS (lwe2026); acetolactate synthase I/III small subunit: ilvN (lwe2004).
* (S)-2-Acetolactate => (R)-Acetoin. (S)-2-Acetolactate <=> (R)-Acetoin + CO2 (R02948, EC 4.1.1.5). Catalysed by acetolactate decarboxylase: budA (lwe2011).
